5-phospho-alpha-D-ribose 1-diphosphate biosynthesis in Petrotoga sibirica

Class: Metabolic intermediate biosynthesis. Proteins placed by automatic annotation (unreviewed entries).

Sub-pathway: 5-phospho-alpha-D-ribose 1-diphosphate from D-ribose 5-phosphate (route I)
Step 1 of 1: ribose-phosphate diphosphokinase (EC 2.7.6.1). Genes: prs (C8D74_10318, A0A4V3GQU2)
  D-ribose 5-phosphate + ATP = 5-phospho-alpha-D-ribose 1-diphosphate + AMP + H(+) [RHEA:15609]
